A KEGG organism pathway
Organism: Candidatus Pantoea carbekii US (Prokaryotes > Bacteria > Enterobacteria > Pantoea)
The steps and any description are KEGG's general ones. This genome's genes are matched to them by orthology.

## Reactions
- [Dihydrolipoyllysine-residue succinyltransferase] S-glutaryldihydrolipoyllysine => Glutaryl-CoA. Glutaryl-CoA + Enzyme N6-(dihydrolipoyl)lysine <=> CoA + [Dihydrolipoyllysine-residue succinyltransferase] S-glutaryldihydrolipoyllysine (R02571, EC 2.3.1.61). Catalysed by 2-oxoglutarate dehydrogenase E2 component (dihydrolipoamide succinyltransferase): BMSBPS_0383.
- Enzyme N6-(dihydrolipoyl)lysine => Enzyme N6-(lipoyl)lysine. Enzyme N6-(dihydrolipoyl)lysine + NAD+ <=> Enzyme N6-(lipoyl)lysine + NADH + H+ (R07618, EC 1.8.1.4). Catalysed by dihydrolipoyl dehydrogenase: BMSBPS_0088.

The pathway described above: Lysine degradation - Candidatus Pantoea carbekii US
KEGG pathway pck00310
Class: Metabolism > Amino acid metabolism
